# Penicillin and cephalosporin biosynthesis - Nostoc piscinale
KEGG pathway npz00311
Organism: Nostoc piscinale (Prokaryotes > Bacteria > Cyanobacteriota > Nostoc)
Genes are placed on KEGG's reference pathway by orthology. The organism may not use every step.
Only part of this genome's gene assignments is listed here.
Class: Metabolism > Biosynthesis of other secondary metabolites

[Reactions]
Penicillin => 6-Aminopenicillanate. Penicillin + H2O <=> Carboxylate + 6-Aminopenicillanate (R02170, EC 3.5.1.11). Catalysed by penicillin G amidase: ACX27_24130.
Penicillin => Penicilloic acid. Penicillin + H2O <=> Penicilloic acid (R06363, EC 3.5.2.6). Catalysed by beta-lactamase class A: ACX27_05975, ACX27_06075.
